Organism: Microbacterium ulmi. Proteins placed by automatic annotation (unreviewed entries).

Sub-pathway: AMP from ADP
Step 1 of 1: adenylate kinase (EC 2.7.4.3). Genes: adk (HLA99_10730, A0A7Y2M1K9)
  AMP + ATP = 2 ADP [RHEA:12973]

Sub-pathway: AMP from adenine
Step 1 of 1: adenine phosphoribosyltransferase (EC 2.4.2.7). Genes: apt (HLA99_06710, A0A7Y2M1U0)
  AMP + diphosphate = 5-phospho-alpha-D-ribose 1-diphosphate + adenine [RHEA:16609]

Pathway: AMP biosynthesis via salvage pathway (purine metabolism) in Microbacterium ulmi.
